# Predicted complex DHH1-LSM1-LSM2-LSM3 and others
Organism: Saccharomyces cerevisiae S288C
Complex Portal accession: CPX-27681

Components:
1. XRN1 (5'-3' exoribonuclease 1, UniProt P22147)
2. PAT1 (Deadenylation-dependent mRNA-decapping factor PAT1, UniProt P25644)
3. PXA2 (Peroxisomal long-chain fatty acid import protein 1, UniProt P34230)
4. LSM2 (LSM complex subunit LSM2, UniProt P38203)
5. DHH1 (ATP-dependent RNA helicase DHH1, UniProt P39517)
6. LSM4 (LSM complex subunit LSM4, UniProt P40070)
7. LSM5 (LSM complex subunit LSM5, UniProt P40089)
8. LSM1 (LSM1-LSM7 complex subunit LSM1, UniProt P47017)
9. PRP24 (U4/U6 snRNA-associated-splicing factor PRP24, UniProt P49960)
10. LSM7 (LSM complex subunit LSM7, UniProt P53905)
11. YNL092W (Carnosine N-methyltransferase, UniProt P53934)
12. LSM3 (LSM complex subunit LSM3, UniProt P57743)
13. LSM6 (LSM complex subunit LSM6, UniProt Q06406)

Evidence: machine learning method evidence used in automatic assertion (ECO:0008004)